Phosphatidylinositol phosphate biosynthesis in Bifidobacterium magnum

Class: Phospholipid metabolism. Proteins placed by automatic annotation (unreviewed entries).

Member. Genes: BMAGN_0869 (A0A087BA28)
  a CDP-1,2-diacyl-sn-glycerol + 1D-myo-inositol 3-phosphate = a 1,2-diacyl-sn-glycero-3-phospho-(1D-myo-inositol-3-phosphate) + CMP + H(+) [RHEA:60504]
  1,2-di-(9Z-octadecenoyl)-sn-glycero-3-cytidine-5'-diphosphate + 1D-myo-inositol 3-phosphate = 1,2-di-(9Z-octadecenoyl)-sn-glycero-3-phospho-(1D-myo-inositol-3-phosphate) + CMP + H(+) [RHEA:61216]
